# External stimuli response > pathogen > effector-triggered immunity (ETI) network > EDS1-PAD4/SAG101 signalling heterodimers > component EDS1

Organism: Lolium perenne
Source: MapMan bin assignment (PLAZA 5.0)

Genes assigned to this bin (1):
- V3.Lp_chr5_0G12348

Identifier: 26.9.2.4.1
Parent bin: External stimuli response > pathogen > effector-triggered immunity (ETI) network > EDS1-PAD4/SAG101 signalling heterodimers
